Organism: Desulfobulbus propionicus DSM 2032. Proteins placed by automatic annotation (unreviewed entries).

Sub-pathway: L-tryptophan from chorismate
Step 1 of 5: anthranilate synthase (EC 4.1.3.27). Genes: trpE (Despr_1408, A0A7U3YLH5)
  chorismate + L-glutamine = anthranilate + pyruvate + L-glutamate + H(+) [RHEA:21732]
Step 2 of 5: anthranilate phosphoribosyltransferase (EC 2.4.2.18). Genes: trpD (Despr_1406, A0A7U3YLG4)
  N-(5-phospho-beta-D-ribosyl)anthranilate + diphosphate = 5-phospho-alpha-D-ribose 1-diphosphate + anthranilate [RHEA:11768]
Step 3 of 5: phosphoribosylanthranilate isomerase (EC 5.3.1.24). Genes: trpF (Despr_1404, A0A7U4DNY3)
  N-(5-phospho-beta-D-ribosyl)anthranilate = 1-(2-carboxyphenylamino)-1-deoxy-D-ribulose 5-phosphate [RHEA:21540]
Step 4 of 5: indole-3-glycerol-phosphate synthase (EC 4.1.1.48). Genes: trpC (Despr_1405, A0A7U3YLF9)
  1-(2-carboxyphenylamino)-1-deoxy-D-ribulose 5-phosphate + H(+) = (1S,2R)-1-C-(indol-3-yl)glycerol 3-phosphate + CO2 + H2O [RHEA:23476]
Step 5 of 5: tryptophan synthase (EC 4.2.1.20). Genes: trpA (Despr_2345, A0A7U3YN80), trpB (Despr_2346, A0A7U4DPW5), trpB (Despr_2376, A0A7U4DPX3)
  (1S,2R)-1-C-(indol-3-yl)glycerol 3-phosphate + L-serine = D-glyceraldehyde 3-phosphate + L-tryptophan + H2O [RHEA:10532]

Pathway: L-tryptophan biosynthesis (amino-acid biosynthesis) in Desulfobulbus propionicus DSM 2032.
